# Alanine, aspartate and glutamate metabolism - Burkholderia aenigmatica
KEGG pathway baen00250
Organism: Burkholderia aenigmatica (Prokaryotes > Bacteria > Betaproteobacteria > Burkholderia)
Derived from the reference map by orthology, which does not show that the pathway is active here.
Class: Metabolism > Amino acid metabolism

GABA (gamma-Aminobutyrate) shunt (module M00027, partly present):
1. L-Glutamate => 4-Aminobutanoate. Reaction R00261. No gene is listed for this step.
2. 4-Aminobutanoate <=> Succinate semialdehyde. 4-Aminobutanoate + 2-Oxoglutarate <=> Succinate semialdehyde + L-Glutamate (R01648, EC 2.6.1.19). Catalysed by 4-aminobutyrate aminotransferase: L3V59_27800.
3. Succinate semialdehyde => Succinate. Succinate semialdehyde + NAD+ + H2O <=> Succinate + NADH + H+ (R00713, EC 1.2.1.16). Catalysed by succinate-semialdehyde dehydrogenase / glutarate-semialdehyde dehydrogenase: L3V59_31025, L3V59_37545, L3V59_20915, gabD (L3V59_27805). Alternatively: Succinate semialdehyde + NADP+ + H2O <=> Succinate + NADPH + H+ (R00714, EC 1.2.1.16, 1.2.1.79). Catalysed by succinate-semialdehyde dehydrogenase / glutarate-semialdehyde dehydrogenase: L3V59_31025, L3V59_37545, L3V59_20915, gabD.

Further reactions:
* L-Glutamate <=> Ammonia + 2-Oxoglutarate. L-Glutamate + NAD+ + H2O <=> 2-Oxoglutarate + Ammonia + NADH + H+ (R00243, EC 1.4.1.2, 1.4.1.3). Catalysed by glutamate dehydrogenase (NAD(P)+): L3V59_03170; glutamate dehydrogenase: L3V59_23355.
* L-Glutamate <=> Ammonia + 2-Oxoglutarate. L-Glutamate + NADP+ + H2O <=> 2-Oxoglutarate + Ammonia + NADPH + H+ (R00248, EC 1.4.1.13, 1.4.1.3). Catalysed by glutamate dehydrogenase (NAD(P)+): L3V59_03170; glutamate synthase (NADPH) large chain: L3V59_01715; glutamate synthase (NADPH) small chain: L3V59_01720.
* L-Glutamine + 2-Oxoglutarate => L-Glutamate. 2 L-Glutamate + NADP+ <=> L-Glutamine + 2-Oxoglutarate + NADPH + H+ (R00114, EC 1.4.1.13). Catalysed by glutamate synthase (NADPH) large chain: L3V59_01715; glutamate synthase (NADPH) small chain: L3V59_01720.
* L-Glutamate => L-Glutamine. ATP + L-Glutamate + Ammonia <=> ADP + Orthophosphate + L-Glutamine (R00253, EC 6.3.1.2). Catalysed by glutamine synthetase: glnA (L3V59_12295), L3V59_12395, L3V59_17100, L3V59_24895.
* L-Glutamine => Ammonia + L-Glutamate. L-Glutamine + H2O <=> L-Glutamate + Ammonia (R00256, EC 3.5.1.2, 6.3.5.5). Catalysed by glutaminase: L3V59_25135; carbamoyl-phosphate synthase large subunit: carB (L3V59_06930); carbamoyl-phosphate synthase small subunit: carA (L3V59_06920).
* L-Glutamine => Carbamoyl phosphate. 2 ATP + L-Glutamine + HCO3- + H2O <=> 2 ADP + Orthophosphate + L-Glutamate + Carbamoyl phosphate (R00575, EC 6.3.5.5). Catalysed by carbamoyl-phosphate synthase large subunit: carB; carbamoyl-phosphate synthase small subunit: carA.
* 2-Oxoglutaramate => 2-Oxoglutarate. 2-Oxoglutaramate + H2O <=> 2-Oxoglutarate + Ammonia (R00269, EC 3.5.1.3). Catalysed by omega-amidase: L3V59_37155.
* L-Glutamine => D-Glucosamine 6-phosphate. L-Glutamine + D-Fructose 6-phosphate <=> L-Glutamate + D-Glucosamine 6-phosphate (R00768, EC 2.6.1.16). Catalysed by glutamine---fructose-6-phosphate transaminase (isomerizing): glmS (L3V59_31630), glmS (L3V59_07160), L3V59_16225, glmS (L3V59_17050), glmS (L3V59_19115).
* L-Glutamine => 5-Phosphoribosylamine. 5-Phosphoribosylamine + Diphosphate + L-Glutamate <=> L-Glutamine + 5-Phospho-alpha-D-ribose 1-diphosphate + H2O (R01072, EC 2.4.2.14). Catalysed by amidophosphoribosyltransferase: purF (L3V59_34810).
* (S)-1-Pyrroline-5-carboxylate <=> L-Glutamate. (S)-1-Pyrroline-5-carboxylate + NAD+ + 2 H2O <=> L-Glutamate + NADH + H+ (R00707, EC 1.2.1.88). Catalysed by 1-pyrroline-5-carboxylate dehydrogenase: pruA (L3V59_38275); RHH-type transcriptional regulator, proline utilization regulon repressor / proline dehydrogenase / delta 1-pyrroline-5-carboxylate dehydrogenase: putA (L3V59_00605).
* (S)-1-Pyrroline-5-carboxylate <=> L-Glutamate. (S)-1-Pyrroline-5-carboxylate + NADP+ + 2 H2O <=> L-Glutamate + NADPH + H+ (R00708, EC 1.2.1.88). Catalysed by 1-pyrroline-5-carboxylate dehydrogenase: pruA; RHH-type transcriptional regulator, proline utilization regulon repressor / proline dehydrogenase / delta 1-pyrroline-5-carboxylate dehydrogenase: putA.
* L-Alanine <=> Pyruvate. L-Alanine + 2-Oxoglutarate <=> Pyruvate + L-Glutamate (R00258, EC 2.6.1.2). Catalysed by alanine-synthesizing transaminase: L3V59_10510.
* Pyruvate => L-Alanine. L-Alanine + NAD+ + H2O <=> Pyruvate + Ammonia + NADH + H+ (R00396, EC 1.4.1.1). Catalysed by alanine dehydrogenase: ald (L3V59_19890).
* 2-Oxosuccinamate => Oxaloacetate. 2-Oxosuccinamate + H2O <=> Oxaloacetate + Ammonia (R00348, EC 3.5.1.3). Catalysed by omega-amidase: L3V59_37155.
* L-Aspartate <=> Oxaloacetate. L-Aspartate + 2-Oxoglutarate <=> Oxaloacetate + L-Glutamate (R00355, EC 2.6.1.1). Catalysed by aspartate aminotransferase: L3V59_38270, L3V59_39060.
* L-Aspartate => Oxaloacetate. L-Aspartate + H2O + Oxygen <=> Oxaloacetate + Ammonia + Hydrogen peroxide (R00357, EC 1.4.3.16). Catalysed by L-aspartate oxidase: nadB (L3V59_14475).
* L-Asparagine => L-Aspartate. L-Asparagine + H2O <=> L-Aspartate + Ammonia (R00485, EC 3.5.1.1). Catalysed by L-asparaginase: L3V59_10650; L-asparaginase / beta-aspartyl-peptidase: L3V59_19445.
* L-Aspartate => Fumarate. L-Aspartate <=> Fumarate + Ammonia (R00490, EC 4.3.1.1). Catalysed by aspartate ammonia-lyase: L3V59_18785.
* L-Aspartate <=> L-Asparagine. ATP + L-Aspartate + L-Glutamine + H2O <=> AMP + Diphosphate + L-Asparagine + L-Glutamate (R00578, EC 6.3.5.4). Catalysed by asparagine synthase (glutamine-hydrolysing): asnB (L3V59_24620), L3V59_10055.
* L-Aspartate => N6-(1,2-Dicarboxyethyl)-AMP. GTP + IMP + L-Aspartate <=> GDP + Orthophosphate + N6-(1,2-Dicarboxyethyl)-AMP (R01135, EC 6.3.4.4). Catalysed by adenylosuccinate synthase: L3V59_38455, L3V59_10235.
* N6-(1,2-Dicarboxyethyl)-AMP => Fumarate. N6-(1,2-Dicarboxyethyl)-AMP <=> Fumarate + AMP (R01083, EC 4.3.2.2). Catalysed by adenylosuccinate lyase: purB (L3V59_03160).
* L-Aspartate => N-Carbamoyl-L-aspartate. Carbamoyl phosphate + L-Aspartate <=> Orthophosphate + N-Carbamoyl-L-aspartate (R01397, EC 2.1.3.2). Catalysed by aspartate carbamoyltransferase catalytic subunit: L3V59_04265, L3V59_24445.
* L-Aspartate => N-(L-Arginino)succinate. ATP + L-Citrulline + L-Aspartate <=> AMP + Diphosphate + N-(L-Arginino)succinate (R01954, EC 6.3.4.5). Catalysed by argininosuccinate synthase: argG (L3V59_33485).
* N-(L-Arginino)succinate => Fumarate. N-(L-Arginino)succinate <=> Fumarate + L-Arginine (R01086, EC 4.3.2.1). Catalysed by argininosuccinate lyase: argH (L3V59_14080).
